Organism: Desemzia incerta EGm139, genome GCF_030126965.1 (Bacilli); 12 of 18 orthologous groups of one pathway present.

- Pgi, Glucose-6-phosphate isomerase (COG0166; EC 5.3.1.9): QNK01_RS06625 (WP_284028819.1, 448 aa)
- PfkA, 6-phosphofructokinase, ATP- or PPi-dependent (COG0205; EC 2.7.1.11;EC 2.7.1.90): QNK01_RS08870 (WP_284029087.1, 320 aa)
- RbsK, 6-phosphofructokinase, ribokinase family (COG0524; EC 2.7.1.11): QNK01_RS04875 (WP_284030079.1, 301 aa), QNK01_RS10680 (WP_284029322.1, 198 aa), QNK01_RS10685 (WP_284029323.1, 95 aa), QNK01_RS11190 (WP_284029404.1, 373 aa)
- Fba, Fructose bisphosphate aldolase, class II (COG0191; EC 4.1.2.13): QNK01_RS05375 (WP_284030136.1, 285 aa)
- Fba1, Fructose bisphosphate aldolase, class I (COG3588; EC 4.1.2.13): QNK01_RS04110 (WP_284029967.1, 295 aa)
- TpiA, Triosephosphate isomerase (COG0149; EC 5.3.1.1): QNK01_RS06165 (WP_092480594.1, 251 aa)
- GapA, Glyceraldehyde-3-phosphate dehydrogenase (COG0057; EC 1.2.1.12): QNK01_RS02520 (WP_284029779.1, 337 aa), QNK01_RS06155 (WP_230524476.1, 333 aa)
- Pgk, 3-phosphoglycerate kinase (COG0126; EC 2.7.2.3): QNK01_RS06160 (WP_284028753.1, 395 aa)
- GpmA, Phosphoglycerate mutase, BPG-dependent (COG0588; EC 5.4.2.11): QNK01_RS02590 (WP_087059228.1, 228 aa)
- GpmI, Phosphoglycerate mutase, BPG-independent (COG0696; EC 5.4.2.12): QNK01_RS06170 (WP_284028754.1, 510 aa)
- Eno, Enolase (COG0148; EC 4.2.1.11): QNK01_RS06175 (WP_284028755.1, 433 aa)
- PykF, Pyruvate kinase (COG0469; EC 2.7.1.40): QNK01_RS08875 (WP_284029088.1, 585 aa), QNK01_RS11245 (WP_284029410.1, 507 aa)
Not found in this genome: Glk (COG0837), Hxk (COG5026), OxdD (COG2140), Pfk2 (COG4809), FbaB (COG1830), ApgM (COG3635)

Pathway or system: Glycolysis.
